MapMan bin: DNA damage response > nonhomologous end-joining (NHEJ) repair > Ku70-Ku80 helicase complex > component KU80
Species: Sequoiadendron giganteum
Database: MapMan bin assignment (PLAZA 5.0)
Identifier: 14.4.1.2
Parent bin: DNA damage response > nonhomologous end-joining (NHEJ) repair > Ku70-Ku80 helicase complex

Genes assigned to this bin (2):
- SEGI_20047
- SEGI_29754
